Organism: Dioscorea dumetorum
Source: MapMan bin assignment (PLAZA 5.0)

Genes assigned to this bin (1):
- DDU479G0167

MapMan bin: Protein homeostasis > ubiquitin-proteasome system > ubiquitin-fold protein deconjugation > SUMO deconjugation > protease (ELS)
Identifier: 19.2.3.2.1
Parent bin: Protein homeostasis > ubiquitin-proteasome system > ubiquitin-fold protein deconjugation > SUMO deconjugation
